Organism: Setaria italica
Source: MapMan bin assignment (PLAZA 5.0)

Genes assigned to this bin (1):
- Seita.5G067700

MapMan bin: DNA damage response > nucleotide excision repair (NER) > transcription-coupled nucleotide excision repair (TC-NER) > DNA repair protein (CSB/ERCC6)
Identifier: 14.6.2.2
Parent bin: DNA damage response > nucleotide excision repair (NER) > transcription-coupled nucleotide excision repair (TC-NER)
